# DNA damage response > nucleotide excision repair (NER) > multi-functional TFIIh complex > core module

Organism: Brassica oleracea
Source: MapMan bin assignment (PLAZA 5.0)

DNA damage response > nucleotide excision repair (NER) > multi-functional TFIIh complex > core module > subunit XPD (1):
- BolC8t46846H

DNA damage response > nucleotide excision repair (NER) > multi-functional TFIIh complex > core module > subunit SSL1 (2):
BolC5t29103H, BolC8t46973H

DNA damage response > nucleotide excision repair (NER) > multi-functional TFIIh complex > core module > subunit SSL2/XPB (3):
- BolC4t26434H
- BolC6t37163H
- BolC6t37164H

DNA damage response > nucleotide excision repair (NER) > multi-functional TFIIh complex > core module > subunit TFB1 (2):
BolC2t08687H, BolC6t35297H

DNA damage response > nucleotide excision repair (NER) > multi-functional TFIIh complex > core module > subunit TFB2 (1):
BolC1t02496H

DNA damage response > nucleotide excision repair (NER) > multi-functional TFIIh complex > core module > subunit TFB4 (2):
- BolC5t30360H
- BolC8t49486H

DNA damage response > nucleotide excision repair (NER) > multi-functional TFIIh complex > core module > subunit TFB5 (3):
BolC5t29822H, BolC8t49170H, BolC9t56360H

Identifier: 14.6.3.2
Parent bin: DNA damage response > nucleotide excision repair (NER) > multi-functional TFIIh complex
Child terms with annotated genes: DNA damage response > nucleotide excision repair (NER) > multi-functional TFIIh complex > core module > subunit XPD (1); DNA damage response > nucleotide excision repair (NER) > multi-functional TFIIh complex > core module > subunit SSL1 (2); DNA damage response > nucleotide excision repair (NER) > multi-functional TFIIh complex > core module > subunit SSL2/XPB (3); DNA damage response > nucleotide excision repair (NER) > multi-functional TFIIh complex > core module > subunit TFB1 (2); DNA damage response > nucleotide excision repair (NER) > multi-functional TFIIh complex > core module > subunit TFB2 (1); DNA damage response > nucleotide excision repair (NER) > multi-functional TFIIh complex > core module > subunit TFB4 (2); DNA damage response > nucleotide excision repair (NER) > multi-functional TFIIh complex > core module > subunit TFB5 (3)
